S-adenosyl-L-methionine biosynthesis in Aspergillus fumigatus Af293

Class: Amino-acid biosynthesis. Proteins placed by automatic annotation (unreviewed entries).

Sub-pathway: S-adenosyl-L-methionine from L-methionine
Step 1 of 1: methionine adenosyltransferase (EC 2.5.1.6). Genes: AFUA_1G10630 (Q4WT41)
  L-methionine + ATP + H2O = S-adenosyl-L-methionine + phosphate + diphosphate [RHEA:21080]

Not placed at a step:
Other members. Genes: AFUA_5G02240 (Q4WE97)
